MapMan bin: Secondary metabolism > terpenoids > terpene biosynthesis
Species: Zea mays
Database: MapMan bin assignment (PLAZA 5.0)
Identifier: 9.1.4
Parent bin: Secondary metabolism > terpenoids
Child terms with annotated genes: Secondary metabolism > terpenoids > terpene biosynthesis > isopentenyl phosphate kinase (1); Secondary metabolism > terpenoids > terpene biosynthesis > mono-/sesquiterpene-/diterpene synthase (25); Secondary metabolism > terpenoids > terpene biosynthesis > triterpenoid synthase (13)

Secondary metabolism > terpenoids > terpene biosynthesis > isopentenyl phosphate kinase (1):
LOC100191244

Secondary metabolism > terpenoids > terpene biosynthesis > mono-/sesquiterpene-/diterpene synthase (25):
- LOC100281754 (terpene synthase 7)
- Zm00001eb415090
- LOC103641105 ((E)-beta-caryophyllene synthase-like)
- LOC103641187 ((E)-beta-farnesene synthase-like)
- LOC542754 (terpene synthase 4)
- LOC542156 (uncharacterized LOC542156)
- LOC103629258 (alpha-terpineol synthase, chloroplastic-like)
- LOC103641097 ((S)-beta-macrocarpene synthase)
- LOC732834 (terpene synthase8)
- LOC103641099 ((S)-beta-macrocarpene synthase-like)
- LOC541974 (terpene synthase 1)
- LOC732758 (terpene synthase 2)
- LOC100125649 (monoterpene synthase)
- LOC732751 (terpene synthase10)
- LOC542689 (uncharacterized LOC542689)
- LOC732759 (terpene synthase 3)
- LOC732795 (sesquiterpene cyclase 1)
- Zm00001eb298120
- LOC103646867 (eudesmanediol synthase-like)
- LOC103654934 (terpene synthase 2, chloroplastic-like)
- LOC542688 (terpene synthase 6)
- LOC103641171 ((E)-beta-caryophyllene synthase-like)
- LOC100501694 (uncharacterized LOC100501694)
- LOC103641226 (inactive sesquithujene synthase-like)
- LOC100273678 (uncharacterized LOC100273678)

Secondary metabolism > terpenoids > terpene biosynthesis > triterpenoid synthase (13):
- Zm00001eb029880
- LOC100193317 (uncharacterized LOC100193317)
- Zm00001eb029890
- LOC100382426 (Cycloartenol synthase)
- LOC100285643 (cycloartenol synthase)
- Zm00001eb336350
- LOC103640480 (achilleol B synthase)
- LOC103626416 (achilleol B synthase)
- LOC103654534 (achilleol B synthase)
- LOC103654926 (cycloartenol synthase)
- Zm00001eb414010
- Zm00001eb181200
- Zm00001eb336360
